Photosynthesis > photophosphorylation > photosystem II > assembly > assembly factor (TerC)
Oryza sativa Japonica Group, MapMan bin assignment (MapMan store resource 541)

Identifier: 1.1.1.3.15
Parent bin: Photosynthesis > photophosphorylation > photosystem II > assembly

Genes assigned to this bin (1):
- LOC4337651 (thylakoid membrane protein TERC, chloroplastic)
